A KEGG organism pathway
Organism: Allofrancisella guangzhouensis (Prokaryotes > Bacteria > other Gammaproteobacteria > Allofrancisella)
The steps and any description are KEGG's general ones. This genome's genes are matched to them by orthology.
Only part of this genome's gene assignments is listed here.

Interactions and regulation (reference wiring, genes placed by orthology):
Key: -> activation, -| inhibition, => induced expression, =| repressed expression, --- binding, -+- dissociation, ..> indirect effect, -/- lost interaction, ... state change.
beta-Lactam antibiotics -| the complex of SD28_00435 [acrB] + SD28_01800 [tolC]

Genes:
SD28_01800: membrane protein [K12340]
SD28_00435: acriflavine resistance protein B [K18138]

Name of this pathway: beta-Lactam resistance - Allofrancisella guangzhouensis
KEGG pathway fgu01501
Class: Human Diseases > Drug resistance: antimicrobial

The beta-lactam antibiotics are the most widely used group of antibiotics, which exert their effect by interfering with the structural crosslinking of peptidoglycans in bacterial cell walls. Over the past decades, a rapid increase in the number of beta-lactam-resistant clinical isolates is observed. Bacterial resistance to beta-lactam antibiotics can be achieved by any of the following strategies: producing inactivating enzymes called beta-lactamases, altering the beta-lactam targets of penicillin-binding proteins (PBPs), reducing transport of beta-lactams into the periplasmic space via changes in porins, and using the mechanisms for exclusion of beta-lactams by way of efflux pumps. Resistance may result from intrinsic properties of organisms, through gene mutations, and through plasmid- and transposon-specified genes.
